A KEGG organism pathway
Organism: Pygoscelis adeliae (Adelie penguin) (Eukaryotes > Animals > Birds > other Neoaves)
The steps and any description are KEGG's general ones. This genome's genes are matched to them by orthology.
Only part of this genome's gene assignments is listed here.

Genes:
103922998: C-C chemokine receptor type 2-like [K04180]
103922999: C-C chemokine receptor type 5-like [K04180]
CXCR4 (103912661): C-X-C chemokine receptor type 4 [K04189]
103921966: T-cell surface glycoprotein CD4-like [K06454]
103922986: hepatic lectin-like [K06563]

This pathway is Virion - Human immunodeficiency virus - Pygoscelis adeliae (Adelie penguin).
KEGG pathway padl03260
Class: Genetic Information Processing > Information processing in viruses
